Organism: Melanocharis versteri. Proteins placed by automatic annotation (unreviewed entries).

Other members. Genes: Papss1 (MELVER_R14507, A0A7K7ZSW5), Papss2 (MELVER_R01914, A0A7K7ZW05)

Pathway: sulfate assimilation (sulfur metabolism) in Melanocharis versteri.
